Organism: Virgibacillus salinus. Proteins placed by automatic annotation (unreviewed entries).

Sub-pathway: 1,4-dihydroxy-2-naphthoate from chorismate
Step 1 of 7: isochorismate synthase (EC 5.4.4.2). Genes: menF (SAMN05216231_1365, A0A1H0ZPW5)
  chorismate = isochorismate [RHEA:18985]
Step 2 of 7: 2-succinyl-5-enolpyruvyl-6-hydroxy-3-cyclohexene-1-carboxylic-acid synthase (EC 2.2.1.9). Genes: menD (SAMN05216231_1366, A0A1H0ZPU0)
  isochorismate + 2-oxoglutarate + H(+) = 5-enolpyruvoyl-6-hydroxy-2-succinyl-cyclohex-3-ene-1-carboxylate + CO2 [RHEA:25593]
Step 3 of 7: 2-succinyl-6-hydroxy-2,4-cyclohexadiene-1-carboxylate synthase (EC 4.2.99.20). Genes: menH (SAMN05216231_1367, A0A1H0ZQ94)
  5-enolpyruvoyl-6-hydroxy-2-succinyl-cyclohex-3-ene-1-carboxylate = (1R,6R)-6-hydroxy-2-succinyl-cyclohexa-2,4-diene-1-carboxylate + pyruvate [RHEA:25597]
Step 4 of 7: o-succinylbenzoate synthase (EC 4.2.1.113). Genes: menC (SAMN05216231_2442, A0A1H1DIY3)
  (1R,6R)-6-hydroxy-2-succinyl-cyclohexa-2,4-diene-1-carboxylate = 2-succinylbenzoate + H2O [RHEA:10196]
Step 5 of 7: o-succinylbenzoate--CoA ligase (EC 6.2.1.26). Genes: menE (SAMN05216231_1369, A0A1H0ZRE6)
  2-succinylbenzoate + ATP + CoA = 2-succinylbenzoyl-CoA + AMP + diphosphate [RHEA:17009]
Step 6 of 7: 1,4-dihydroxy-2-naphthoyl-CoA synthase (EC 4.1.3.36). Genes: menB (SAMN05216231_1368, A0A1H0ZRC5)
  2-succinylbenzoyl-CoA + H(+) = 1,4-dihydroxy-2-naphthoyl-CoA + H2O [RHEA:26562]

Pathway: 1,4-dihydroxy-2-naphthoate biosynthesis (quinol/quinone metabolism) in Virgibacillus salinus.
